Organism: Solibacillus silvestris StLB046, genome GCF_000271325.1 (Bacilli); 11 of 11 orthologous groups of one pathway present.

- PrsA, Phosphoribosylpyrophosphate synthetase (COG0462; EC 2.7.6.1): SSIL_RS00250 (WP_008408287.1, 319 aa)
- HisG, ATP phosphoribosyltransferase (COG0040; EC 2.4.2.17): SSIL_RS04035 (WP_008406420.1, 207 aa)
- HisI2, Phosphoribosyl-ATP pyrophosphohydrolase (COG0140; EC 3.6.1.31): SSIL_RS04060 (WP_014822772.1, 205 aa)
- HisI1, Phosphoribosyl-AMP cyclohydrolase (COG0139; EC 3.5.4.19): SSIL_RS04060 (WP_014822772.1, 205 aa)
- HisA, Phosphoribosylformimino-5-aminoimidazole carboxamide ribonucleotide (ProFAR) isomerase (COG0106; EC 5.3.1.16): SSIL_RS08000 (WP_041865862.1, 253 aa)
- HisF, Imidazole glycerol-phosphate, synthase subunit (COG0107; EC 4.3.2.10): SSIL_RS04055 (WP_014822771.1, 252 aa)
- HisH, Imidazole glycerol-phosphate synthase, glutamine amidotransferase subunit (COG0118; EC 4.3.2.10): SSIL_RS04050 (WP_014822770.1, 206 aa)
- HisB2, Imidazole glycerol-phosphate dehydratase (COG0131; EC 4.2.1.19): SSIL_RS04045 (WP_008406417.1, 197 aa)
- HisB1/GmhB, Histidinol phosphatase, HAD superfamily (COG0241; EC 3.1.3.15): SSIL_RS09485 (WP_014823560.1, 176 aa)
- HIS2, Histidinol phosphatase, PHP family (COG1387; EC 3.1.3.15): SSIL_RS06315 (WP_014823101.1, 267 aa), SSIL_RS06760 (WP_173364539.1, 569 aa)
- HisD, Histidinol dehydrogenase (COG0141; EC 1.1.1.23): SSIL_RS04040 (WP_014822769.1, 426 aa)

Pathway or system: Histidine biosynthesis.
